LPS lipid A biosynthesis in [Bacillus] selenitireducens MLS10

Class: Bacterial outer membrane biogenesis. Proteins placed by automatic annotation (unreviewed entries).

Member: glucosamine-1-phosphate N-acetyltransferase (EC 2.3.1.157); UDP-N-acetylglucosamine diphosphorylase (EC 2.7.7.23). Genes: glmU (Bsel_0052, D6XV45)
  alpha-D-glucosamine 1-phosphate + acetyl-CoA = N-acetyl-alpha-D-glucosamine 1-phosphate + CoA + H(+) [RHEA:13725]
  N-acetyl-alpha-D-glucosamine 1-phosphate + UTP + H(+) = UDP-N-acetyl-alpha-D-glucosamine + diphosphate [RHEA:13509]
